Pyruvate fermentation to lactate in Aerococcus tenax

Class: Fermentation. Proteins placed by automatic annotation (unreviewed entries).

Sub-pathway: (S)-lactate from pyruvate
Step 1 of 1: L-lactate dehydrogenase (EC 1.1.1.27). Genes: ldh (F6I34_07150, A0A5N1BFW7)
  (S)-lactate + NAD(+) = pyruvate + NADH + H(+) [RHEA:23444]
